Organism: Cucumis sativus
Source: MapMan bin assignment (MapMan store resource 536)

Biosynthesis (14):
csav3_1g010720, csav3_1g022990, csav3_2g034920, csav3_3g005030, csav3_3g034970, csav3_3g041780, csav3_4g028630, csav3_4g033200, csav3_5g001510, csav3_5g031120, csav3_5g039400, csav3_6g015050, csav3_6g049030, csav3_7g003550

Modification (1):
csav3_2g016740

MapMan bin: Cell wall organisation > hemicellulose > arabinogalactan
Identifier: 21.2.5
Parent bin: Cell wall organisation > hemicellulose
Child terms with annotated genes: Cell wall organisation > hemicellulose > arabinogalactan > biosynthesis (14); Cell wall organisation > hemicellulose > arabinogalactan > modification (1)
